One subsystem of EMBL GEMs Anaerotignum neopropionicum DSM 3847, a genome-scale metabolic model of Anaerotignum neopropionicum DSM 3847: 47 reactions and 1 gene.
The model file names no subsystems; reactions are grouped by the subsystem or pathway that their identifiers have in BiGG, VMH, KEGG or MetaCyc, so a group may be only a fragment of its pathway.

1. LalaDgluMdap (tripeptide) transport via diffusion (extracellular to periplasm)
   L-alanine-D-glutamate-meso-2,6-diaminoheptanedioate [extracellular space] <-> L-alanine-D-glutamate-meso-2,6-diaminoheptanedioate [periplasm]

2. LalaDgluMdapDala (pentapeptide) transport via diffusion (extracellular to periplasm)
   L-alanine-D-glutamate-meso-2,6-diaminoheptanedioate-D-alanine [extracellular space] <-> L-alanine-D-glutamate-meso-2,6-diaminoheptanedioate-D-alanine [periplasm]

3. Acetate transport via diffusion (extracellular to periplasm)
   Acetate [extracellular space] <-> Acetate [periplasm]
   Genes: WP_066084428.1

4. Adenine transport via diffusion (extracellular to periplasm)
   Adenine [extracellular space] <-> Adenine [periplasm]

5. GlcNAc-anhMurNAc transport via diffusion (extracellular to periplasm)
   N-Acetyl-D-glucosamine(anhydrous)N-Acetylmuramic acid [extracellular space] <-> N-Acetyl-D-glucosamine(anhydrous)N-Acetylmuramic acid [periplasm]

6. Arsenite transport via diffusion (extracellular to periplasm)
   Arsenite [extracellular space] <-> Arsenite [periplasm]

7. Butyrate transport via diffusion (extracellular to periplasm)
   Butyrate (n-C4:0) [extracellular space] <-> Butyrate (n-C4:0) [periplasm]
   Genes: WP_066084428.1

8. Calcium (Ca+2) transport via diffusion (extracellular to periplasm), EC 3.6.3.8
   Calcium [extracellular space] <-> Calcium [periplasm]
   Genes: WP_066084428.1

9. Cadmium (Cd+2) transport via diffusion (extracellular to periplasm)
   Cadmium [extracellular space] <-> Cadmium [periplasm]
   Genes: WP_066084428.1

10. Chloride (Cl-1) transport via diffusion (extracellular to periplasm)
   Chloride [extracellular space] <-> Chloride [periplasm]
   Genes: WP_066084428.1

11. CO2 transport via diffusion (extracellular to periplasm)
   CO2 [extracellular space] <-> CO2 [periplasm]
   Genes: WP_066084428.1

12. Cobalt (Co+2) transport via diffusion (extracellular to periplasm)
   Co2+ [extracellular space] <-> Co2+ [periplasm]
   Genes: WP_066084428.1

13. Copper (Cu+2) transport via diffusion (extracellular to periplasm)
   Cu2+ [extracellular space] <-> Cu2+ [periplasm]
   Genes: WP_066084428.1

14. L-cysteine transport via diffusion (extracellular to periplasm)
   L-Cysteine [extracellular space] <-> L-Cysteine [periplasm]

15. D-Alanine transport via diffusion (extracellular to periplasm)
   D-Alanine [extracellular space] <-> D-Alanine [periplasm]

16. Ethanol transport via diffusion (extracellular to periplasm)
   Ethanol [extracellular space] <-> Ethanol [periplasm]
   Genes: WP_066084428.1

17. Iron (II) transport via diffusion (extracellular to periplasm)
   Fe2+ [extracellular space] <-> Fe2+ [periplasm]
   Genes: WP_066084428.1

18. Iron (III) transport via diffusion (extracellular to periplasm)
   Fe3+ [extracellular space] <-> Fe3+ [periplasm]
   Genes: WP_066084428.1

19. Formate transport via diffusion (extracellular to periplasm)
   Formate [extracellular space] <-> Formate [periplasm]
   Genes: WP_066084428.1

20. Glycero-3-phosphoethanolamine transport via diffusion (extracellular to periplasm)
   Sn-Glycero-3-phosphoethanolamine [extracellular space] <-> Sn-Glycero-3-phosphoethanolamine [periplasm]

21. L-galactonate transport via diffusion (extracellular to periplasm)
   L-Galactonate [extracellular space] <-> L-Galactonate [periplasm]

22. D-glucuronat transport via diffusion (extracellular to periplasm)
   D-Glucuronate [extracellular space] <-> D-Glucuronate [periplasm]
   Genes: WP_066084428.1

23. Glycerol transport via diffusion (extracellular to periplasm)
   Glycerol [extracellular space] <-> Glycerol [periplasm]
   Genes: WP_066084428.1

24. H2O transport via diffusion (extracellular to periplasm)
   H2O [extracellular space] <-> H2O [periplasm]
   Genes: WP_066084428.1 (can also be spontaneous)

25. Hydrogen transport via diffusion (extracellular to periplasm)
   H2 [extracellular space] <-> H2 [periplasm]
   Genes: WP_066084428.1

26. Proton transport via diffusion (extracellular to periplasm)
   H+ [extracellular space] <-> H+ [periplasm]
   Genes: WP_066084428.1

27. Hypoxanthine transport via diffusion (extracellular to periplasm)
   Hypoxanthine [extracellular space] <-> Hypoxanthine [periplasm]
   Genes: WP_066084428.1

28. L-isoleucine transport via diffusion (extracellular to periplasm)
   L-Isoleucine [extracellular space] <-> L-Isoleucine [periplasm]
   Genes: WP_066084428.1

29. Potassium transport via diffusion (extracellular to periplasm)
   Potassium [extracellular space] <-> Potassium [periplasm]
   Genes: WP_066084428.1

30. L-alanyl-L-glutamate transport via diffusion (extracellular to periplasm)
   L-alanine-L-glutamate [extracellular space] <-> L-alanine-L-glutamate [periplasm]

31. L-leucine transport via diffusion (extracellular to periplasm)
   L-Leucine [extracellular space] <-> L-Leucine [periplasm]
   Genes: WP_066084428.1

32. L-lysine transport via diffusion (extracellular to periplasm)
   L-Lysine [extracellular space] <-> L-Lysine [periplasm]
   Genes: WP_066084428.1

33. Methanol transport via diffusion (extracellular to periplasm)
   Methanol [extracellular space] <-> Methanol [periplasm]
   Genes: WP_066084428.1

34. Magnesium (Mg+2) transport via diffusion (extracellular to periplasm)
   Magnesium [extracellular space] <-> Magnesium [periplasm]
   Genes: WP_066084428.1

35. Nitrious oxide transport via diffusion (extracellular to periplasm)
   Nitrous oxide [extracellular space] <-> Nitrous oxide [periplasm]

36. Sodium transport via diffusion (extracellular to periplasm)
   Sodium [extracellular space] <-> Sodium [periplasm]
   Genes: WP_066084428.1

37. Ammonia transport via diffusion (extracellular to periplasm)
   Ammonium [extracellular space] <-> Ammonium [periplasm]
   Genes: WP_066084428.1 (can also be spontaneous)

38. Nickel transport via diffusion (extracellular to periplasm)
   Nickel [extracellular space] <-> Nickel [periplasm]
   Genes: WP_066084428.1

39. Nitrite transport via diffusion (extracellular to periplasm)
   Nitrite [extracellular space] <-> Nitrite [periplasm]
   Genes: WP_066084428.1

40. Nitrate transport via diffusion (extracellular to periplasm)
   Nitrate [extracellular space] <-> Nitrate [periplasm]
   Genes: WP_066084428.1

41. Phosphate transport via diffusion (extracellular to periplasm)
   Phosphate [extracellular space] <-> Phosphate [periplasm]
   Genes: WP_066084428.1

42. Propionate transport via diffusion
   Propionate (n-C3:0) [extracellular space] <-> Propionate (n-C3:0) [periplasm]
   Genes: WP_066084428.1

43. Pyruvate transport via diffusion (extracellular to periplasm)
   Pyruvate [extracellular space] <-> Pyruvate [periplasm]
   Genes: WP_066084428.1

44. L-serine transport via diffusion (extracellular to periplasm)
   L-Serine [extracellular space] <-> L-Serine [periplasm]

45. Sulfate transport via diffusion (extracellular to periplasm)
   Sulfate [extracellular space] <-> Sulfate [periplasm]
   Genes: WP_066084428.1

46. Uracil transport via diffusion (extracellular to periplasm)
   Uracil [extracellular space] <-> Uracil [periplasm]

47. L-valine transport via diffusion (extracellular to periplasm)
   L-Valine [extracellular space] <-> L-Valine [periplasm]
   Genes: WP_066084428.1

Subsystem: Transport, Outer Membrane Porin